MapMan bin: Lipid metabolism > lipid degradation > glycerol metabolism > glycerol kinase
Species: Fragaria vesca
Database: MapMan bin assignment (PLAZA 5.0)
Identifier: 5.7.4.2
Parent bin: Lipid metabolism > lipid degradation > glycerol metabolism

Genes assigned to this bin (2):
- FvH4_6g29330
- FvH4_6g29340
